Tetrahydrofolate interconversion in Schaedlerella arabinosiphila

Class: One-carbon metabolism. Proteins placed by automatic annotation (unreviewed entries).

Member: glycine hydroxymethyltransferase (EC 2.1.2.1). Genes: glyA (EBB54_08490, A0A426DEW2)
  (6R)-5,10-methylene-5,6,7,8-tetrahydrofolate + glycine + H2O = (6S)-5,6,7,8-tetrahydrofolate + L-serine [RHEA:15481]
Member: methylenetetrahydrofolate reductase (NADH) (EC 1.5.1.54); methylenetetrahydrofolate reductase [NAD(P)H] (EC 1.5.1.20). Genes: metF (EBB54_09835, N2ANL9)
  (6S)-5-methyl-5,6,7,8-tetrahydrofolate + NAD(+) = (6R)-5,10-methylene-5,6,7,8-tetrahydrofolate + NADH + H(+) [RHEA:19821]
Member: formate--tetrahydrofolate ligase (EC 6.3.4.3). Genes: fhs (EBB54_09440, A0A3R8KTJ3)
  (6S)-5,6,7,8-tetrahydrofolate + formate + ATP = (6R)-10-formyltetrahydrofolate + ADP + phosphate [RHEA:20221]
Member: methylenetetrahydrofolate dehydrogenase (NADP(+)) (EC 1.5.1.5); methenyltetrahydrofolate cyclohydrolase (EC 3.5.4.9). Genes: folD (EBB54_09435, A0A3R8JMH8)
  (6R)-5,10-methylene-5,6,7,8-tetrahydrofolate + NADP(+) = (6R)-5,10-methenyltetrahydrofolate + NADPH [RHEA:22812]
  (6R)-5,10-methenyltetrahydrofolate + H2O = (6R)-10-formyltetrahydrofolate + H(+) [RHEA:23700]
